Generation of precursor metabolites and energy

Organism: Vigna radiata
Source: Plant Reactome R-VRA-2961031; GO: generation of precursor metabolites and energy (GO:0006091)

Inferred computationally, by protein orthology, from the curated rice pathway; names of forms and residue numbers follow that pathway's proteins.

Parent pathway: Metabolism and regulation
Child pathways:
- Mitochondrial pyruvate metabolism
- TCA cycle (plant)

Genes (sub-pathways included) (19): LOC106756295, LOC106759136, LOC106759201, LOC106762024, LOC106762674, LOC106762873, LOC106764692, LOC106765110, LOC106768284, LOC106768314, LOC106770733, LOC106771344, LOC106772699, LOC106772793, LOC106772816, LOC106774063, LOC106774244, LOC106777667, LOC106778084